A KEGG organism pathway
Organism: Marixanthomonas sp. SCSIO 43207 (Prokaryotes > Bacteria > Bacteroidota > Marixanthomonas)
The steps and any description are KEGG's general ones. This genome's genes are matched to them by orthology.

Reactions:
* beta-Alanine => Pantothenate. ATP + (R)-Pantoate + beta-Alanine <=> AMP + Diphosphate + Pantothenate (R02473, EC 6.3.2.1). Catalysed by pantoate--beta-alanine ligase: INR76_03095.
* L-Aspartate => beta-Alanine. L-Aspartate <=> beta-Alanine + CO2 (R00489, EC 4.1.1.11). Catalysed by aspartate 1-decarboxylase: INR76_03100.
* 3-Aminopropanal => beta-Alanine. 3-Aminopropanal + NAD+ + H2O <=> beta-Alanine + NADH + H+ (R00904, EC 1.2.1.3). Catalysed by aldehyde dehydrogenase (NAD+): INR76_09515.
* 4-Aminobutyraldehyde => 4-Aminobutanoate. 4-Aminobutyraldehyde + NAD+ + H2O <=> 4-Aminobutanoate + NADH + H+ (R02549, EC 1.2.1.3). Catalysed by aldehyde dehydrogenase (NAD+): INR76_09515.

This pathway is beta-Alanine metabolism - Marixanthomonas sp. SCSIO 43207.
KEGG pathway marx00410
Class: Metabolism > Metabolism of other amino acids
